Organism: Homo sapiens

Predicted complexes listed under this subunit:
TRIM65, [this subunit] [hu.MAP3]

Subunit: TANGO6